A KEGG organism pathway
Organism: Salmonella sp. SSDFZ69 (Prokaryotes > Bacteria > Enterobacteria > Salmonella)
The steps and any description are KEGG's general ones. This genome's genes are matched to them by orthology.

## Genes
- EOS98_11385: D-alanyl-D-alanine dipeptidase [K08641; EC 3.4.13.22]
- EOS98_17205: D-alanine--D-alanine ligase [K01921; EC 6.3.2.4]
- EOS98_18580: D-alanine--D-alanine ligase [K01921; EC 6.3.2.4]
- alr (EOS98_21085): alanine racemase [K01775; EC 5.1.1.1]
- alr (EOS98_10205): alanine racemase [K01775; EC 5.1.1.1]
- EOS98_18610: UDP-N-acetylmuramoyl-tripeptide--D-alanyl-D-alanine ligase [K01929; EC 6.3.2.10]
- EOS98_18605: phospho-N-acetylmuramoyl-pentapeptide-transferase [K01000; EC 2.7.8.13]
- murG (EOS98_18590): undecaprenyldiphospho-muramoylpentapeptide beta-N-acetylglucosaminyltransferase [K02563; EC 2.4.1.227]

This pathway is Vancomycin resistance - Salmonella sp. SSDFZ69.
KEGG pathway salz01502
Class: Human Diseases > Drug resistance: antimicrobial
